Vesicle trafficking > post-Golgi trafficking > target membrane fusion > membrane fusion complexes > Qb-type SNARE components > Sec20-group component
Allium sativum, MapMan bin assignment (PLAZA 5.0)

Identifier: 22.3.5.1.2.5
Parent bin: Vesicle trafficking > post-Golgi trafficking > target membrane fusion > membrane fusion complexes > Qb-type SNARE components

Genes assigned to this bin (1):
- Asa7G05703
